Glyoxylate cycle in Franzmannia pantelleriensis

Class: Carbohydrate metabolism. Proteins placed by automatic annotation (unreviewed entries).

Sub-pathway: (S)-malate from isocitrate
Step 2 of 2: malate synthase (EC 2.3.3.9). Genes: glcB (SAMN05192555_11328, A0A1G9T6Z4)
  glyoxylate + acetyl-CoA + H2O = (S)-malate + CoA + H(+) [RHEA:18181]
